Alginate biosynthesis in Methylomicrobium album BG8

Class: Glycan biosynthesis. Proteins placed by automatic annotation (unreviewed entries).

Other members. Genes: Metal_3042 (H8GN08), Metal_2012 (H8GPZ6)
